A KEGG organism pathway
Organism: Streptococcus ferus (Prokaryotes > Bacteria > Bacilli > Streptococcus)
Derived from the reference map by orthology, which does not show that the pathway is active here.

Genes:
  mfd_1 (NCTC12278_00007): transcription-repair coupling factor [K03723; EC 5.6.2.4]
  uvrA (NCTC12278_01632): excinuclease ABC subunit A [K03701]
  uvrB (NCTC12278_01178): excinuclease ABC subunit B [K03702]
  uvrC (NCTC12278_00792): excinuclease ABC subunit C [K03703]
  pcrA (NCTC12278_00861): ATP-dependent DNA helicase [K03657; EC 5.6.2.4]
  NCTC12278_00086: uvrD, superfamily I DNA and RNA helicases [K03657; EC 5.6.2.4]
  polA (NCTC12278_01770): DNA polymerase I [K02335; EC 2.7.7.7]
  ligA (NCTC12278_00642): NAD-dependent DNA ligase LigA [K01972; EC 6.5.1.2]

The pathway described above: Nucleotide excision repair - Streptococcus ferus
KEGG pathway sfer03420
Class: Genetic Information Processing > Replication and repair

Nucleotide excision repair (NER) is a mechanism to recognize and repair bulky DNA damage caused by compounds, environmental carcinogens, and exposure to UV-light. In humans hereditary defects in the NER pathway are linked to at least three diseases: xeroderma pigmentosum (XP), Cockayne syndrome (CS), and trichothiodystrophy (TTD). The repair of damaged DNA involves at least 30 polypeptides within two different sub-pathways of NER known as transcription-coupled repair (TCR-NER) and global genome repair (GGR-NER). TCR refers to the expedited repair of lesions located in the actively transcribed strand of genes by RNA polymerase II (RNAP II). In GGR-NER the first step of damage recognition involves XPC-hHR23B complex together with XPE complex (in prokaryotes, uvrAB complex). The following steps of GGR-NER and TCR-NER are similar.
